L-serine biosynthesis in Acinetobacter shaoyimingii

Class: Amino-acid biosynthesis. Proteins placed by automatic annotation (unreviewed entries).

Sub-pathway: L-serine from 3-phospho-D-glycerate
Step 1 of 3: phosphoglycerate dehydrogenase (EC 1.1.1.95); 2-oxoglutarate reductase (EC 1.1.1.399). Genes: serA (G8E00_14215, A0A6G8RYR4)
  (2R)-3-phosphoglycerate + NAD(+) = 3-phosphooxypyruvate + NADH + H(+) [RHEA:12641]
  (R)-2-hydroxyglutarate + NAD(+) = 2-oxoglutarate + NADH + H(+) [RHEA:49612]
Step 2 of 3: phosphoserine transaminase (EC 2.6.1.52). Genes: serC (G8E00_11250, A0A6G8RX68)
  O-phospho-L-serine + 2-oxoglutarate = 3-phosphooxypyruvate + L-glutamate [RHEA:14329]
  4-(phosphooxy)-L-threonine + 2-oxoglutarate = (R)-3-hydroxy-2-oxo-4-phosphooxybutanoate + L-glutamate [RHEA:16573]
Step 3 of 3: phosphoserine phosphatase (EC 3.1.3.3). Genes: serB (G8E00_15685, A0A6G8RZI6)
  O-phospho-L-serine + H2O = L-serine + phosphate [RHEA:21208]
  O-phospho-D-serine + H2O = D-serine + phosphate [RHEA:24873]
